oleate biosynthesis I (plants)

Organism: Oryza meridionalis
Source: OmeridionalisCyc enzyme list, placed on PMN pathways by enzyme name (computationally predicted pathway/genome database)

Reaction steps:
1. a stearoyl-[acp] + 2 reduced ferredoxin [iron-sulfur] cluster + dioxygen + 2 H+ => an oleoyl-[acp] + 2 oxidized ferredoxin [iron-sulfur] cluster + 2 H2O (EC 1.14.19.2; RXN-7903)
   enzyme: stearoyl-[acyl-carrier-protein] 9-desaturase, encoded by OMERI02G17590, OMERI03G19740, OMERI08G05660, OMERI08G05670, OMERI04G09200, OMERI01G36280
2. an oleoyl-[acp] + H2O => a soluble [acyl-carrier protein] + oleate + H+ (EC 3.1.2.14; 3.1.2.14-RXN)
   enzyme: Oleoyl-[acyl-carrier-protein] hydrolase, encoded by OMERI11G18080, OMERI06G03130, OMERI01G15480, OMERI06G20390, OMERI07G04800
3. oleate + coenzyme A + ATP => oleoyl-CoA + AMP + diphosphate (EC 6.2.1.3; RXN-9644)
   enzyme: acyl-CoA synthetase, encoded by OMERI11G13400, OMERI11G19010, OMERI12G01480, OMERI06G04420, OMERI01G22880, OMERI01G24300, OMERI05G02380, OMERI05G10070, OMERI11G02770, OMERI11G03880

Genes (21): OMERI02G17590, OMERI03G19740, OMERI08G05660, OMERI08G05670, OMERI04G09200, OMERI01G36280, OMERI11G18080, OMERI06G03130, OMERI01G15480, OMERI06G20390, OMERI07G04800, OMERI11G13400, OMERI11G19010, OMERI12G01480, OMERI06G04420, OMERI01G22880, OMERI01G24300, OMERI05G02380, OMERI05G10070, OMERI11G02770, OMERI11G03880

Identifier: PWY-5147
Synonyms: stearoyl-ACP desaturation pathway
Pathway class: Oleate Biosynthesis
Part of: superpathway of fatty acid biosynthesis II (plant)
Linked pathways: a stearoyl-[acp] -> stearate biosynthesis II (bacteria and plants)
Evidence in the reference record: computational

Summary (from the reference record of this pathway):
In most plants, the primary products of the fatty acid biosynthesis pathway (fatty acid elongation -- saturated) are palmitoyl-ACP (16:0-ACP) and stearoyl-ACP (18:0-ACP) which give rise to the two commonly found saturated fatty acids palmitate (16:0) and stearate (18:0) respectively. In addition to saturated fatty acids, plants also produce a large amount of unsaturated fatty acids such as 16:1, 16:2, 16:3, 18:1, 18:2, and 18:3. Stearoyl-ACP desaturase (a delta9 desaturase) is ubiquitous to plants. It introduces the first double bond to stearoyl-ACP in generating oleoyl-ACP (18:1-ACP) which gives rise to oleate (18:1), the most common mono-unsaturated fatty acid. After free oleate and palmitate have been incorporated into lipids, additional double bounds are inserted to give rise to 16:1, 16:2, 16:3, 18:2, and 18:3 unsaturated fatty acids (glycolipid desaturation, phospholipid desaturation).
